EMBL GEMs Maritalea myrionectae DSM 19524: genome-scale metabolic model of Maritalea myrionectae DSM 19524
Built automatically with CarveMe from the RefSeq genome (Machado et al. 2018, PMID 30192979).

The model has 1586 reactions, 1180 metabolites and 807 genes. Metabolites by compartment: cytosol 826, periplasm 194, extracellular space 160.
The model file names no subsystems; reactions are grouped by the subsystem or pathway that their identifiers have in BiGG, VMH, KEGG or MetaCyc, so a group may be only a fragment of its pathway.

Subsystems (reactions, genes):
- Exchange and demand reactions: 163, 0
- Cofactor and Prosthetic Group Biosynthesis: 130, 98
- Glycerophospholipid metabolism: 118, 12
- Transport, Inner Membrane: 114, 75
- Cell Envelope Biosynthesis: 105, 40
- Alternate Carbon Metabolism: 97, 87
- Nucleotide Salvage Pathway: 91, 50
- Transport, Outer Membrane Porin: 87, 5
- Transport: 56, 68
- Membrane Lipid Metabolism: 54, 28
- Inorganic Ion Transport and Metabolism: 34, 28
- Arginine and proline metabolism: 31, 33
- Purine and Pyrimidine Biosynthesis: 22, 23
- Transport, extracellular: 21, 14
- Valine, leucine, and isoleucine metabolism: 20, 19
- Reactions with no subsystem: 19, 12
- Tyrosine, Tryptophan, and Phenylalanine Metabolism: 19, 21
- Methionine Metabolism: 17, 17
- Glycolysis / Gluconeogenesis: 17, 19
- Lysine metabolism: 16, 9
- Murein Recycling: 15, 16
- Histidine metabolism: 15, 16
- Oxidative Phosphorylation: 14, 19
- Amino acids and related molecules: 13, 9
- Folate Metabolism: 13, 12
- Transport, Outer Membrane: 12, 3
- Threonine and Lysine Metabolism: 12, 17
- Citric Acid Cycle: 11, 12
- Pentose phosphate pathway: 11, 13
- Cysteine Metabolism: 10, 19
- Glycine and Serine Metabolism: 10, 12
- 4 hydroxyphenylacetate catabolism: 7, 6
- Pyruvate metabolism: 7, 5
- Nitrogen metabolism: 7, 8
- Tyrosine metabolism: 6, 5
- Nucleotides and nucleic acids: 6, 5
- Alanine and Aspartate Metabolism: 6, 9
- Glutamate metabolism: 6, 9
- Anaplerotic Reactions: 6, 7
- Murein Biosynthesis: 6, 5
- Aromatic Compounds Degradation, B Ketoadipate pathway: 5, 2
- Vitamins and Cofactor Biosynthesis: 5, 5
- Amino Acid Metabolism: 5, 5
- Carbohydrates and related molecules: 5, 3
- Methylglyoxal Metabolism: 5, 8
- NAD Metabolism: 5, 4
- Lipids: 4, 2
- Coenzymes and prosthetic groups: 4, 3
- Aromatic Compound degradation: 4, 1
- Membrane Metabolism: 4, 1
- Fatty Acid Metabolism: 4, 0
- Glycine, serine, alanine, and threonine metabolism: 4, 6
- Lipopolysaccharide Biosynthesis / Recycling: 4, 0
- Aromatic Acid Breakdown: 3, 3
- Fatty Acid Degradation: 3, 6
- Riboflavin metabolism: 3, 2
- Butanoate metabolism: 3, 2
- TCA cycle: 3, 4
- Glycerolipid metabolism: 3, 4
- Other Amino Acid Metabolism: 3, 2
- Pyrimidine catabolism: 3, 3
- Polyprenyl Metabolism: 3, 2
- Fatty acid activation: 3, 3
- Central Metabolism: 3, 5
- Putative Transporters: 3, 1
- Glyoxylate and dicarboxylate metabolism: 3, 3
- Pentose and glucuronate interconversions: 3, 2
- PHAs Metabolism: 2, 1
- Nucleotide Metabolism: 2, 2
- Nucleotides: 2, 3
- Sulfur metabolism: 2, 2
- Glycine, serine and threonine metabolism: 2, 1
- Alternate Carbon and Nitrogen source, Amines and Polyamines Metabolism: 2, 2
- Membrane bioenergetics: 2, 1
- Folate biosynthesis: 2, 3
- Galactose metabolism: 2, 0
- Glyoxylate Metabolism: 2, 2
- Propanoate metabolism: 2, 2
- Biomass and maintenance functions: 2, 2
- Gluconeogenesis: 2, 2
- Respiration: 2, 2
- Benzoate degradation: 1, 1
- Urea cycle and metabolism of amino groups: 1, 1
- Purine metabolism (De novo): 1, 2
- IMP Biosynthesis: 1, 2
- Redox Metabolism: 1, 1
- Ubiquinone Biosynthesis: 1, 0
- ATP-driven transport: 1, 3
- Cellulose Metabolism: 1, 0
- Other function: 1, 1
- Phenylacetyl-CoA pathway: 1, 4
- Valine, leucine and isoleucine degradation: 1, 0
- Fructose and mannose metabolism: 1, 2
- Methane metabolism: 1, 2
- Photosynthesis: 1, 0
- One carbon pool by folate: 1, 2
- Purine metabolism: 1, 1
- Terpenoid backbone biosynthesis: 1, 1
- Channel-type facilitator: 1, 6
- Starch and sucrose metabolism: 1, 1
- Inositol phosphate metabolism: 1, 0
- 1 2 Propanediol Catabolism: 1, 1
- Inositol Metabolism: 1, 2
- Wood Ljungadhl Pathway: 1, 2
- Other: 1, 0
- Glutathione metabolism: 1, 2
- Phenylalanine metabolism: 1, 5
- Oxidoreduction of electron transfer metabolites: 1, 1
- SUCC transport: 1, 1
- Energy Metabolism: 1, 1
- Cofactor and Prosthetic Group Metabolism: 1, 3
- Tryptophan metabolism: 1, 1
- Aminosugar metabolism: 1, 1
- UREA CYCLE: 1, 7
- Transport, ABC system: 1, 5

Biomass reaction Biomass reaction: 0.000215957 10-Formyltetrahydrofolate + 0.497466 L-Alanine + 0.000215957 S-Adenosyl-L-methionine + 0.286451 L-Arginine + 0.233442 L-Asparagine + 0.233442 L-Aspartate + 52.4155 ATP + 0.00504062 Calcium + 0.00504062 Chloride + 0.000557809 Coenzyme A + 9.68419e-05 Co2+ + 0.129292 CTP + 0.000686609 Cu2+ + 0.0886878 L-Cysteine + 0.0253397 DATP + 0.0261638 DCTP + 0.0261638 DGTP + 0.0253397 DTTP + 0.000215957 Flavin adenine dinucleotide oxidized + 0.00650293 Fe2+ + 0.00756142 Fe3+ + 0.254849 L-Glutamine + 0.254849 L-Glutamate + 0.59329 Glycine + 0.208303 GTP + 47.0666 H2O + 0.0917461 L-Histidine + 0.281354 L-Isoleucine + 0.189029 Potassium + 0.436303 L-Leucine + 0.332324 L-Lysine + 0.148832 L-Methionine + 0.00840103 Magnesium + 0.000215957 5,10-Methylenetetrahydrofolate + 0.000669178 Mn2+ + 9.68419e-05 Menaquinol 8 + 0.00177318 Nicotinamide adenine dinucleotide + 0.000432883 Nicotinamide adenine dinucleotide phosphate + 0.179414 L-Phenylalanine + 0.214074 L-Proline + 0.000215957 Pyridoxal 5'-phosphate + 0.000215957 Riboflavin + 0.208977 L-Serine + 0.004201 Sulfate + 0.000215957 5,6,7,8-Tetrahydrofolate + 0.000215957 Thiamine diphosphate + 0.245675 L-Threonine + 0.0550478 L-Tryptophan + 0.133541 L-Tyrosine + 0.0968419 Undecaprenyl-diphospho-N-acetylmuramoyl-(N-acetylglucosamine)-L-ala-D-glu-meso-2,6-diaminopimeloyl-D-ala-D-ala + 0.139553 UTP + 0.409798 L-Valine + 0.000330231 Zinc => 52.2462 ADP + 52.2462 H+ + 52.242 Phosphate + 0.749462 Diphosphate